Pathway: beta-Alanine metabolism - Streptomyces parvulus
KEGG pathway spav00410
Organism: Streptomyces parvulus (Prokaryotes > Bacteria > Actinomycetota > Streptomyces)
Derived from the reference map by orthology, which does not show that the pathway is active here.
Class: Metabolism > Metabolism of other amino acids

[Reactions]
* Propenoyl-CoA <=> 3-Hydroxypropionyl-CoA. 3-Hydroxypropionyl-CoA <=> Propenoyl-CoA + H2O (R03045, EC 4.2.1.17). Catalysed by enoyl-CoA hydratase: Spa2297_23070; 3-hydroxyacyl-CoA dehydrogenase / enoyl-CoA hydratase / 3-hydroxybutyryl-CoA epimerase: Spa2297_28030.
* 3-Oxopropanoate => Acetyl-CoA. 3-Oxopropanoate + CoA + NAD+ <=> Acetyl-CoA + CO2 + NADH + H+ (R00705, EC 1.2.1.18, 1.2.1.27). Catalysed by malonate-semialdehyde dehydrogenase (acetylating) / methylmalonate-semialdehyde dehydrogenase: Spa2297_11540.
* 3-Oxopropanoate => Acetyl-CoA. 3-Oxopropanoate + CoA + NADP+ <=> Acetyl-CoA + CO2 + NADPH + H+ (R00706, EC 1.2.1.18). Catalysed by malonate-semialdehyde dehydrogenase (acetylating) / methylmalonate-semialdehyde dehydrogenase: Spa2297_11540.
* beta-Alanine <=> 3-Oxopropanoate. beta-Alanine + 2-Oxoglutarate <=> 3-Oxopropanoate + L-Glutamate (R00908, EC 2.6.1.19, 2.6.1.55). Catalysed by 4-aminobutyrate aminotransferase: Spa2297_03190, Spa2297_26750; 4-aminobutyrate aminotransferase / (S)-3-amino-2-methylpropionate transaminase / 5-aminovalerate transaminase: Spa2297_24050; taurine---2-oxoglutarate transaminase: Spa2297_17705.
* beta-Alanine => Pantothenate. ATP + (R)-Pantoate + beta-Alanine <=> AMP + Diphosphate + Pantothenate (R02473, EC 6.3.2.1). Catalysed by pantoate--beta-alanine ligase: Spa2297_18285.
* L-Aspartate => beta-Alanine. L-Aspartate <=> beta-Alanine + CO2 (R00489, EC 4.1.1.11, 4.1.1.15). Catalysed by aspartate 1-decarboxylase: Spa2297_28805; glutamate decarboxylase: Spa2297_18130.
* 5,6-Dihydrouracil <=> 3-Ureidopropionate. 5,6-Dihydrouracil + H2O <=> 3-Ureidopropionate (R02269, EC 3.5.2.2). Catalysed by dihydropyrimidinase: Spa2297_26765.
* 3-Ureidopropionate <=> beta-Alanine. 3-Ureidopropionate + H2O <=> beta-Alanine + CO2 + Ammonia (R00905, EC 3.5.1.6). Catalysed by beta-ureidopropionase: Spa2297_26745, Spa2297_26760; beta-ureidopropionase / N-carbamoyl-L-amino-acid hydrolase: Spa2297_13325.
* 3-Aminopropanal => beta-Alanine. 3-Aminopropanal + NAD+ + H2O <=> beta-Alanine + NADH + H+ (R00904, EC 1.2.1.3). Catalysed by aldehyde dehydrogenase (NAD+): Spa2297_06695, Spa2297_18110, Spa2297_20795.
* 4-Aminobutyraldehyde => 4-Aminobutanoate. 4-Aminobutyraldehyde + NAD+ + H2O <=> 4-Aminobutanoate + NADH + H+ (R02549, EC 1.2.1.3). Catalysed by aldehyde dehydrogenase (NAD+): Spa2297_06695, Spa2297_18110, Spa2297_20795.

[Compounds on the reference map, across all species]
Acetyl-CoA; L-Aspartate; Malonyl-CoA; beta-Alanine; Propanoyl-CoA; Uracil; L-Histidine; 3-Oxopropanoate; Spermidine; 4-Aminobutanoate; Malonate; Carnosine; 5,6-Dihydrouracil; 4-Aminobutyraldehyde; Spermine; Propynoate; Pantothenate; Propenoyl-CoA; 1,3-Diaminopropane; 3-Hydroxypropanoate; N-Acetyl-beta-alanine; beta-Alanyl-N(pi)-methyl-L-histidine; beta-Alanyl-CoA; 3-Ureidopropionate; D-4'-Phosphopantothenate; Quinolinate; beta-Alanyl-L-arginine; beta-Alanyl-L-lysine; 3-Aminopropanal; 3-Hydroxypropionyl-CoA; beta-Nitropropanoate; 3-Aminopropiononitrile

[Related pathways]
* Fatty acid biosynthesis; Pyrimidine metabolism; Alanine, aspartate and glutamate metabolism; Arginine and proline metabolism; Cyanoamino acid metabolism; Propanoate metabolism; Pantothenate and CoA biosynthesis
